# DNA replication - Rhodoblastus sp. SSC7
KEGG pathway rhj03030
Organism: Rhodoblastus sp. SSC7 (Prokaryotes > Bacteria > Alphaproteobacteria > Rhodoblastus)
Projected from a reference pathway through KEGG orthologs, so not all of it need apply to this organism.
Only part of this genome's gene assignments is listed here.
Class: Genetic Information Processing > Replication and repair

[Genes]
* ligA (HZY79_10540): NAD-dependent DNA ligase LigA [K01972; EC 6.5.1.2]
* HZY79_13745: replicative DNA helicase [K02314; EC 5.6.2.3]
* HZY79_14990: DNA primase [K02316; EC 2.7.7.101]
* polA (HZY79_03560): DNA polymerase I [K02335; EC 2.7.7.7]
* dnaE (HZY79_13110): DNA polymerase III subunit alpha [K02337; EC 2.7.7.7]
* HZY79_03255: DNA polymerase III subunit beta [K02338; EC 2.7.7.7]
* HZY79_12520: DNA polymerase III subunit chi [K02339; EC 2.7.7.7]
* holA (HZY79_04770): DNA polymerase III subunit delta [K02340; EC 2.7.7.7]
* dnaQ (HZY79_04035): DNA polymerase III subunit epsilon [K02342; EC 2.7.7.7]
* HZY79_11865: 3'-5' exonuclease [K02342; EC 2.7.7.7]
* HZY79_00925: DNA polymerase III subunit gamma/tau [K02343; EC 2.7.7.7]
* rnhA (HZY79_01875): ribonuclease HI [K03469; EC 3.1.26.4]
* HZY79_03835: ribonuclease HII [K03470; EC 3.1.26.4]
